SNARE interactions in vesicular transport - Temnothorax longispinosus
KEGG pathway tln04130
Organism: Temnothorax longispinosus (Eukaryotes > Animals > Insects > Hymenoptera)
Projected from a reference pathway through KEGG orthologs, so not all of it need apply to this organism.
Only part of this genome's gene assignments is listed here.
Class: Genetic Information Processing > Folding, sorting and degradation

## Interactions and regulation (reference wiring, genes placed by orthology)
* 139808060 [VAMP4] activates the complex of Syx16 + Vti1b/Vti1a.
* Ykt6 activates the complex of Vti1b/Vti1a + Syx7.
* Bet1 activates the complex of Sec22 + Membrin + Syx5.
* Sec22 activates the complex of Sec20 + Use1 + Syx18.

## Genes
* Syx7 (139812676): syntaxin 7 [K08488]
* Syx16 (139820345): syntaxin 16 [K08489]
* Syx5 (139814983): syntaxin 5 [K08490]
* Syx17 (139816737): syntaxin 17 [K08491]
* Syx18 (139821828): syntaxin 18 [K08492]
* Vti1b (139813862): vesicle transport through interaction with t-SNAREs 1 [K08493]
* Vti1a (139821044): vesicle transport through interaction with t-SNAREs 1 [K08493]
* Gos28 (139811042): Golgi SNAP receptor complex member 1 [K08495]
* Membrin (139811248): Golgi SNAP receptor complex member 2 [K08496]
* Sec20 (139821998): protein transport protein SEC20 [K08497]
* Bet1 (139817403): blocked early in transport 1 [K08504]
* Use1 (139822381): unconventional SNARE in the endoplasmic reticulum protein 1 [K08507]
* Snap29 (139815331): synaptosomal-associated protein 29 [K08509]
* 139808060: vesicle-associated membrane protein 4 [K08513]
* Ykt6 (139814415): synaptobrevin homolog YKT6 [K08516]
* Sec22 (139820084): vesicle transport protein SEC22 [K08517]
* Nsyb (139823067): vesicle-associated membrane protein 2 [K13504]
* Syb (139823069): vesicle-associated membrane protein 2 [K13504]
